Organism: Schrenkiella parvula
Source: MapMan bin assignment (PLAZA 5.0)

Factor (1):
Sp5g31180

MapMan bin: Cellular respiration > oxidative phosphorylation > NADH dehydrogenase complex > assembly
Identifier: 2.4.1.5
Parent bin: Cellular respiration > oxidative phosphorylation > NADH dehydrogenase complex
Child terms with annotated genes: Cellular respiration > oxidative phosphorylation > NADH dehydrogenase complex > assembly > assembly factor (CIAF1) (1)
